EMBL GEMs Streptococcus varani FF10: Citric Acid Cycle
Organism: Streptococcus varani FF10
7 reactions and 6 genes.
The model file names no subsystems; reactions are grouped by the subsystem or pathway that their identifiers have in BiGG, VMH, KEGG or MetaCyc, so a group may be only a fragment of its pathway.

- CoA + S Succinyldihydrolipoamide -> Succinyl-CoA + Dihydrolipoamide in the cytosol. Oxoglutarate dehydrogenase (dihydrolipoamide S-succinyltransferase) (EC 2.3.1.61), encoded by WP_093650995.1.
- L-Malate + NAD+ <-> H+ + NADH + Oxaloacetate in the cytosol. Malate dehydrogenase (EC 1.1.1.37), encoded by WP_093650629.1.
- Acetyl-CoA + H2O + Oxaloacetate -> Citrate + CoA + H+ in the cytosol. Citrate synthase (EC 2.3.3.3), encoded by WP_093650534.1.
- Citrate <-> Isocitrate in the cytosol. Aconitase (EC 4.2.1.3), encoded by WP_093650535.1.
- Isocitrate + NADP+ <-> 2-Oxoglutarate + CO2 + NADPH in the cytosol. Isocitrate dehydrogenase (NADP) (EC 1.1.1.42), encoded by WP_093650533.1.
- 2-Oxoglutarate + H+ -> CO2 + Succinic semialdehyde in the cytosol. 2 oxoglutarate decarboxylase (EC 4.1.1.71), no gene assigned.
- FADH2 + Fumarate -> FAD + Succinate in the cytosol. Succinate dehydrogenase (EC 1.3.5.1), encoded by WP_093650791.1.